EMBL GEMs Rubellimicrobium thermophilum DSM 16684: Reactions with no subsystem
Organism: Rubellimicrobium thermophilum DSM 16684
9 reactions and 5 genes.

1. Alcohol dehydrogenase (propanol) (ALCD3), EC 1.1.1.202
   NAD+ + 1-Propanol ⇌ H+ + NADH + Propanal  (cytosol)
   Genes: WP_021098914.1

2. Glutaredoxin reductase (GRXR), EC 1.8.4.2
   Glutaredoxin (oxidized) + 2 Reduced glutathione → Glutaredoxin (reduced) + Oxidized glutathione  (cytosol)
   Genes: WP_021098400.1

3. SCYSSL (SCYSSL_1)
   2 Reduced glutathione + S-Sulfo-L-cysteine ⇌ L-Cysteine + Oxidized glutathione + H+ + Sulfite  (cytosol)

4. Biomass reaction (Growth)
   0.000215957 10-Formyltetrahydrofolate + 0.497466 L-Alanine + 0.000215957 S-Adenosyl-L-methionine + 0.286451 L-Arginine + 0.233442 L-Asparagine + 0.233442 L-Aspartate + 52.4155 ATP + 0.00504062 Calcium + 0.00504062 Chloride + 0.000557809 CoA + 9.68419e-05 Co2+ + 0.129292 CTP + 0.000686609 Cu2+ + 0.0886878 L-Cysteine + 0.0253397 DATP + 0.0261638 DCTP + 0.0261638 DGTP + 0.0253397 DTTP + 0.000215957 FAD + 0.00650293 Fe2+ + 0.00756142 Fe3+ + 0.254849 L-Glutamine + 0.254849 L-Glutamate + 0.59329 Glycine + 0.208303 GTP + 47.0666 H2O + 0.0917461 L-Histidine + 0.281354 L-Isoleucine + 0.189029 Potassium + 0.436303 L-Leucine + 0.332324 L-Lysine + 0.148832 L-Methionine + 0.00840103 Magnesium + 0.000215957 5,10-Methylenetetrahydrofolate + 0.000669178 Mn2+ + 9.68419e-05 Menaquinol 8 + 0.00177318 NAD+ + 0.000432883 NADP+ + 0.179414 L-Phenylalanine + 0.214074 L-Proline + 0.000215957 Pyridoxal 5'-phosphate + 0.000215957 Riboflavin + 0.208977 L-Serine + 0.004201 Sulfate + 0.000215957 5,6,7,8-Tetrahydrofolate + 0.000215957 Thiamine diphosphate + 0.245675 L-Threonine + 0.0550478 L-Tryptophan + 0.133541 L-Tyrosine + 0.0968419 Undecaprenyl-diphospho-N-acetylmuramoyl-(N-acetylglucosamine)-L-ala-D-glu-meso-2,6-diaminopimeloyl-D-ala-D-ala + 0.139553 UTP + 0.409798 L-Valine + 0.000330231 Zinc → 52.2462 ADP + 52.2462 H+ + 52.242 Phosphate + 0.749462 Diphosphate  (cytosol)

5. 3 hydroxyacyl CoA dehydrogenase  acetoacetyl CoA (HACD1_2)
   Acetoacetyl-CoA + H+ + NADH ⇌ NAD+ + S 3 Hydroxybutyryl CoA  (cytosol)
   Genes: WP_021098502.1

6. 3 hydroxyacyl CoA dehydratase  3 hydroxybutanoyl CoA (ECOAH1_2)
   S 3 Hydroxybutyryl CoA ⇌ Crotonoyl-CoA + H2O  (cytosol)

7. HOPNTAL3, EC 4.1.3.39
   4-Hydroxy-2-oxopentanoate → Acetaldehyde + Pyruvate  (cytosol)

8. Acetohydroxy acid isomeroreductase (KARA1i), EC 1.1.1.86
   (S)-2-Acetolactate + H+ + NADPH → (R)-2,3-Dihydroxy-3-methylbutanoate + NADP+  (cytosol)
   Genes: WP_021096422.1

9. 3-ketoacyl-CoA thiolase (KAT2), EC 2.3.1.9
   3-Oxohexanoyl-CoA + CoA → Acetyl-CoA + Butanoyl-CoA  (cytosol)
   Genes: WP_021097928.1